L-proline biosynthesis in Gemmiger formicilis

Class: Amino-acid biosynthesis. Proteins placed by automatic annotation (unreviewed entries).

Sub-pathway: L-glutamate 5-semialdehyde from L-glutamate
Step 1 of 2: glutamate 5-kinase (EC 2.7.2.11). Genes: proB (SAMN02745178_00477, A0A1T4WEN3)
  L-glutamate + ATP = L-glutamyl 5-phosphate + ADP [RHEA:14877]
Step 2 of 2: glutamate-5-semialdehyde dehydrogenase (EC 1.2.1.41). Genes: proA (SAMN02745178_00478, A0A1T4WFJ3)
  L-glutamate 5-semialdehyde + phosphate + NADP(+) = L-glutamyl 5-phosphate + NADPH + H(+) [RHEA:19541]

Sub-pathway: L-proline from L-glutamate 5-semialdehyde
Step 1 of 1: pyrroline-5-carboxylate reductase (EC 1.5.1.2). Genes: proC (SAMN02745178_00476, A0A1T4WFS2)
  L-proline + NADP(+) = (S)-1-pyrroline-5-carboxylate + NADPH + 2 H(+) [RHEA:14109]
  L-proline + NAD(+) = (S)-1-pyrroline-5-carboxylate + NADH + 2 H(+) [RHEA:14105]
